# Porphyrin metabolism - Bacillus amyloliquefaciens XH7
KEGG pathway bxh00860
Organism: Bacillus amyloliquefaciens XH7 (Prokaryotes > Bacteria > Bacilli > Bacillus)
Genes are placed on KEGG's reference pathway by orthology. The organism may not use every step.
Class: Metabolism > Metabolism of cofactors and vitamins

Porphyrins are a group of chemical compounds with the backbone ring structure consisting of four linked pyrrole units. Metal complexes of porphyrins, as well as those of corrinoids with the one-carbon shorter ring structure, play important biological roles. They include iron-containing heme, magnesium-containing chlorophyll, nickel-containing coenzyme F430 and cobalt-containing cobamide (such as vitamin B12 coenzyme) as shown in this map.

## Heme biosynthesis, bacteria, glutamyl-tRNA => coproporphyrin III => heme (module M00926, complete in this genome)
1) L-Glutamyl-tRNA(Glu) => (S)-4-Amino-5-oxopentanoate. L-Glutamyl-tRNA(Glu) + NADPH + H+ <=> (S)-4-Amino-5-oxopentanoate + tRNA(Glu) + NADP+ (R04109, EC 1.2.1.70). Catalysed by glutamyl-tRNA reductase: hemA (BAXH7_02830).
2) (S)-4-Amino-5-oxopentanoate => 5-Aminolevulinate. 5-Aminolevulinate <=> (S)-4-Amino-5-oxopentanoate (R02272, EC 5.4.3.8). Catalysed by glutamate-1-semialdehyde 2,1-aminomutase: gsaB (BAXH7_00836), hemL (BAXH7_02825).
3) 5-Aminolevulinate => Porphobilinogen. 2 5-Aminolevulinate <=> Porphobilinogen + 2 H2O (R00036, EC 4.2.1.24). Catalysed by porphobilinogen synthase: hemB (BAXH7_02826).
4) Porphobilinogen => Hydroxymethylbilane. 4 Porphobilinogen + H2O <=> Hydroxymethylbilane + 4 Ammonia (R00084, EC 2.5.1.61). Catalysed by hydroxymethylbilane synthase: hemC (BAXH7_02828).
5) Hydroxymethylbilane => Uroporphyrinogen III. Hydroxymethylbilane <=> Uroporphyrinogen III + H2O (R03165, EC 4.2.1.75). Catalysed by uroporphyrinogen-III synthase: hemD (BAXH7_02257), hemD (BAXH7_02827); uroporphyrinogen III methyltransferase / synthase: nasF (BAXH7_00309).
6) Uroporphyrinogen III => Coproporphyrinogen III. Uroporphyrinogen III <=> Coproporphyrinogen III + 4 CO2 (R03197, EC 4.1.1.37). Catalysed by uroporphyrinogen decarboxylase: hemE (BAXH7_00996).
7) Coproporphyrinogen III => Coproporphyrin III. Coproporphyrinogen III + 3 Oxygen <=> Coproporphyrin III + 3 Hydrogen peroxide (R04178, EC 1.3.3.15). Catalysed by protoporphyrinogen/coproporphyrinogen III oxidase: hemY (BAXH7_00998).
8) Coproporphyrin III => Fe-coproporphyrin III. Fe-coproporphyrin III + 2 H+ <=> Coproporphyrin III + Fe2+ (R11329, EC 4.99.1.9). Catalysed by protoporphyrin/coproporphyrin ferrochelatase: hemH (BAXH7_00997).
9) Fe-coproporphyrin III => Heme. Fe-coproporphyrin III + 2 Hydrogen peroxide <=> Heme + 2 CO2 + 4 H2O (R11522, EC 1.3.98.5). Catalysed by hydrogen peroxide-dependent heme synthase: ywfI (BAXH7_03903).

## Siroheme biosynthesis, glutamyl-tRNA => siroheme (module M00846, complete in this genome)
1) L-Glutamyl-tRNA(Glu) => (S)-4-Amino-5-oxopentanoate. Reaction R04109 (hemA), as in step 1 of module M00926.
2) (S)-4-Amino-5-oxopentanoate => 5-Aminolevulinate. Reaction R02272 (gsaB, hemL), as in step 2 of module M00926.
3) 5-Aminolevulinate => Porphobilinogen. Reaction R00036 (hemB), as in step 3 of module M00926.
4) Porphobilinogen => Hydroxymethylbilane. Reaction R00084 (hemC), as in step 4 of module M00926.
5) Hydroxymethylbilane => Uroporphyrinogen III. Reaction R03165 (hemD, nasF), as in step 5 of module M00926.
6) Uroporphyrinogen III => Precorrin 2. 2 S-Adenosyl-L-methionine + Uroporphyrinogen III <=> 2 S-Adenosyl-L-homocysteine + Precorrin 2 (R03194, EC 2.1.1.107). Catalysed by uroporphyrin-III C-methyltransferase: ylnD (BAXH7_01901); uroporphyrinogen III methyltransferase / synthase: nasF.
7) Precorrin 2 => Sirohydrochlorin. Precorrin 2 + NAD+ <=> Sirohydrochlorin + NADH + H+ (R03947, EC 1.3.1.76). Catalysed by precorrin-2 dehydrogenase: ylnF (BAXH7_01899).
8) Sirohydrochlorin => Siroheme. Siroheme + 2 H+ <=> Fe2+ + Sirohydrochlorin (R02864, EC 4.99.1.4). Catalysed by sirohydrochlorin ferrochelatase: sirB (BAXH7_01900).

## Heme biosynthesis, plants and bacteria, glutamate => heme (module M00121, partly present)
1) L-Glutamate => L-Glutamyl-tRNA(Glu). Reaction R05578. No gene is listed for this step.
2) L-Glutamyl-tRNA(Glu) => (S)-4-Amino-5-oxopentanoate. Reaction R04109 (hemA), as in step 1 of module M00926.
3) (S)-4-Amino-5-oxopentanoate => 5-Aminolevulinate. Reaction R02272 (gsaB, hemL), as in step 2 of module M00926.
4) 5-Aminolevulinate => Porphobilinogen. Reaction R00036 (hemB), as in step 3 of module M00926.
5) Porphobilinogen => Hydroxymethylbilane. Reaction R00084 (hemC), as in step 4 of module M00926.
6) Hydroxymethylbilane => Uroporphyrinogen III. Reaction R03165 (hemD, nasF), as in step 5 of module M00926.
7) Uroporphyrinogen III => Coproporphyrinogen III. Reaction R03197 (hemE), as in step 6 of module M00926.
8) Coproporphyrinogen III => Protoporphyrinogen IX. Coproporphyrinogen III + 2 S-Adenosyl-L-methionine <=> Protoporphyrinogen IX + 2 CO2 + 2 L-Methionine + 2 5'-Deoxyadenosine (R06895, EC 1.3.98.3). Catalysed by oxygen-independent coproporphyrinogen III oxidase: hemZ (BAXH7_00963), hemN (BAXH7_02671).
9) Protoporphyrinogen IX => Protoporphyrin. Protoporphyrinogen IX + 3 Oxygen <=> Protoporphyrin + 3 Hydrogen peroxide (R03222, EC 1.3.3.4). Catalysed by protoporphyrinogen/coproporphyrinogen III oxidase: hemY.
10) Protoporphyrin => Heme. Protoporphyrin + Fe2+ <=> Heme + 2 H+ (R00310, EC 4.98.1.1). Catalysed by protoporphyrin/coproporphyrin ferrochelatase: hemH.

## Further reactions
Cob(II)yrinate a,c diamide => Adenosyl cobyrinate a,c diamide. 2 ATP + 2 Cob(II)yrinate a,c diamide + [Reduced NADPH---hemoprotein reductase] <=> 2 Triphosphate + 2 Adenosyl cobyrinate a,c diamide + [Oxidized NADPH---hemoprotein reductase] (R12184, EC 2.5.1.17). Catalysed by cob(I)alamin adenosyltransferase: yvqK (BAXH7_03427).
Cob(I)yrinate a,c diamide => Adenosyl cobyrinate a,c diamide. Cob(I)yrinate a,c diamide + ATP <=> Adenosyl cobyrinate a,c diamide + Triphosphate (R05220, EC 2.5.1.17). Catalysed by cob(I)alamin adenosyltransferase: yvqK.
Uroporphyrinogen I => Coproporphyrinogen I. Uroporphyrinogen I <=> Coproporphyrinogen I + 4 CO2 (R04972, EC 4.1.1.37). Catalysed by uroporphyrinogen decarboxylase: hemE.
Heme => Heme O. Heme + H2O + trans,trans-Farnesyl diphosphate <=> Heme O + Diphosphate (R07411, EC 2.5.1.141). Catalysed by heme o synthase: ctaB (BAXH7_01980).
Heme O => Heme A. Heme O + H2O + 2 Acceptor <=> Heme A + 2 Reduced acceptor (R07412, EC 1.17.99.9). Catalysed by heme a synthase: ctaA (BAXH7_01981).
Heme => 5-Oxo-delta-bilirubin + Fe2+. Heme + 5 Reduced acceptor + 4 Oxygen <=> 5-Oxo-delta-bilirubin + Fe2+ + Formaldehyde + 5 Acceptor + 4 H2O (R10468, EC 1.14.99.48). Catalysed by heme oxygenase (staphylobilin-producing): yetG (BAXH7_00680).
Cob(I)alamin => Cobamide coenzyme. ATP + Cob(I)alamin <=> Triphosphate + Cobamide coenzyme (R01492, EC 2.5.1.17). Catalysed by cob(I)alamin adenosyltransferase: yvqK.
Cobinamide => Adenosyl cobinamide. ATP + Cobinamide <=> Triphosphate + Adenosyl cobinamide (R07268, EC 2.5.1.17). Catalysed by cob(I)alamin adenosyltransferase: yvqK.

## Compounds on the reference map, across all species
L-Glutamate; Heme; Glycine; L-Threonine; Cobamide coenzyme; 5-Aminolevulinate; Bilirubin; Biliverdin; Cytochrome c; Cob(II)alamin; Siroheme; Cob(I)alamin; Porphobilinogen; Aquacob(III)alamin; Hydroxymethylbilane; Uroporphyrinogen III; Protoporphyrinogen IX; Hemoglobin; Chlorophyllide; Protoporphyrin; Precorrin 2; Uroporphyrin III; 4,5-Dioxopentanoate; Cyanocobalamin; Protochlorophyllide; L-Glutamyl-tRNA(Glu); Transferrin[Fe(II)]2; Dimethylbenzimidazole; Transferrin[Fe(III)]2; (R)-1-Aminopropan-2-ol; Coproporphyrinogen III; Aminoimidazole ribotide; Magnesium protoporphyrin; (S)-4-Amino-5-oxopentanoate; D-1-Aminopropan-2-ol O-phosphate; Magnesium protoporphyrin monomethyl ester; N1-(5-Phospho-alpha-D-ribosyl)-5,6-dimethylbenzimidazole; Chlorophyll a; Chlorophyll b; Uroporphyrinogen I; Uroporphyrin I; Coproporphyrinogen I; Coproporphyrin I; Coproporphyrin III; Precorrin 3A; Cobyrinate; Cobinamide; alpha-Ribazole; Coenzyme F430; Sirohydrochlorin; Apoferritin; Apotransferrin; Oxyhemoglobin; Myoglobin; Cytochrome a; Catalase; Peroxidase; (3Z)-Phycocyanobilin; Bilirubin beta-diglucuronide; L-Urobilinogen; I-Urobilinogen; D-Urobilinogen; L-Urobilin; Urobilin; D-Urobilin; Pheophytin a; Bacteriopheophytin; (3Z)-Phycoerythrobilin; (3Z)-Phytochromobilin; Precorrin 6Y; Precorrin 6X; Hydrogenobyrinate; Precorrin 3B; Precorrin 4; Precorrin 8X; Precorrin 5; Hydrogenobyrinate a,c diamide; Cob(II)yrinate a,c diamide; Cob(I)yrinate a,c diamide; Adenosyl cobyrinate a,c diamide; Adenosyl cobyrinate hexaamide; Adenosyl cobinamide; Adenosyl cobinamide phosphate; Adenosine-GDP-cobinamide; Bacteriochlorophyll a; Bacteriochlorophyll b; Cobalt-sirohydrochlorin; Cobalt-precorrin 4; Cobalt-precorrin 6; Cobalt-dihydro-precorrin 6; Cobalt-precorrin 8; 15,16-Dihydrobiliverdin; 13(1)-Hydroxy-magnesium-protoporphyrin IX 13-monomethyl ester; 13(1)-Oxo-magnesium-protoporphyrin IX 13-monomethyl ester; Divinylprotochlorophyllide; Divinyl chlorophyllide a; Divinylchlorophyll a; Zn-Bacteriochlorophyll a; L-Threonine O-3-phosphate; Fe2+; Fe3+; Heme A; Heme O; Cobalt-precorrin 5A; Cobalt-precorrin 5B; Cobalt-precorrin 7; 7(1)-Hydroxychlorophyllide a; Chlorophyllide b; Cobalt-factor III; Pheophorbide a; Red chlorophyll catabolite; Pyropheophorbide a; Primary fluorescent chlorophyll catabolite; 7(1)-Hydroxychlorophyll a; 3-Vinylbacteriochlorophyllide a; 3-Hydroxyethylbacteriochlorophyllide a; 3-Hydroxyethylchlorophyllide a; Bacteriochlorophyllide a; Bacteriochlorophyllide b; 8-Ethyl-12-methyl-3-vinylbacteriochlorophyllide d; Bacteriochlorophyllide d; Bacteriochlorophyllide c; Bacteriochlorophyll d; Bacteriochlorophyll c; Ferritin; 5-Oxo-delta-bilirubin; Geranylgeranyl bacteriochlorophyllide a; Fe-coproporphyrin III; 8,12-Diethyl-3-vinylbacteriochlorophyllide d; 12-Ethyl-8-propyl-3-vinylbacteriochlorophyllide d; 12-Ethyl-8-isobutyl-3-vinylbacteriochlorophyllide d; 8-Ethyl-12-methylbacteriochlorophyllide d; 8,12-Diethylbacteriochlorophyllide d; 12-Ethyl-8-propylbacteriochlorophyllide d; 12-Ethyl-8-isobutylbacteriochlorophyllide d; Geranylgeranyl bacteriochlorophyllide b; Nickel-sirohydrochlorin; Nickel-sirohydrochlorin a,c-diamide; 15,17(3)-Seco-F430-17(3)-acid; Bacteriochlorophyllide e; Biliverdin-IX-delta; Biliverdin-IX-beta; 5-Hydroxybenzimidazole; 12,18-Didecarboxysiroheme; Dihydro-heme d1; Heme d1; 5-Methoxybenzimidazole; 5-Methoxy-6-methylbenzimidazole

## Modules complete in this genome
Siroheme biosynthesis, glutamyl-tRNA => siroheme (M00846)
Heme biosynthesis, bacteria, glutamyl-tRNA => coproporphyrin III => heme (M00926)

## Related pathways
Purine metabolism; Alanine, aspartate and glutamate metabolism; Glycine, serine and threonine metabolism; Riboflavin metabolism
